Propanoate metabolism - Haematobacter massiliensis
KEGG pathway hml00640
Organism: Haematobacter massiliensis (Prokaryotes > Bacteria > Alphaproteobacteria > Haematobacter)
Derived from the reference map by orthology, which does not show that the pathway is active here.
Class: Metabolism > Carbohydrate metabolism

Propanoyl-CoA metabolism, propanoyl-CoA => succinyl-CoA (module M00741, complete in this genome)
Step 1: Propanoyl-CoA => (S)-Methylmalonyl-CoA. ATP + Propanoyl-CoA + HCO3- <=> ADP + Orthophosphate + (S)-Methylmalonyl-CoA (R01859, EC 6.4.1.3). Catalysed by propionyl-CoA carboxylase alpha subunit: HmaOT1_05465; propionyl-CoA carboxylase beta subunit: HmaOT1_05450; acetyl-CoA/propionyl-CoA/long-chain acyl-CoA carboxylase, biotin carboxylase, biotin carboxyl carrier protein: HmaOT1_15180.
Step 2: (S)-Methylmalonyl-CoA <=> (R)-Methylmalonyl-CoA. (R)-Methylmalonyl-CoA <=> (S)-Methylmalonyl-CoA (R02765, EC 5.1.99.1). Catalysed by methylmalonyl-CoA/ethylmalonyl-CoA epimerase: mce (HmaOT1_03800).
Step 3: (R)-Methylmalonyl-CoA <=> Succinyl-CoA (R00833, EC 5.4.99.2). Catalysed by methylmalonyl-CoA mutase: HmaOT1_05475.

Further reactions
  Propenoyl-CoA <=> 3-Hydroxypropionyl-CoA. 3-Hydroxypropionyl-CoA <=> Propenoyl-CoA + H2O (R03045, EC 4.2.1.17). Catalysed by 3-hydroxyacyl-CoA dehydrogenase / enoyl-CoA hydratase / 3-hydroxybutyryl-CoA epimerase: HmaOT1_03430, HmaOT1_05840, HmaOT1_14920.
  3-Oxopropanoate => Acetyl-CoA. 3-Oxopropanoate + CoA + NAD+ <=> Acetyl-CoA + CO2 + NADH + H+ (R00705, EC 1.2.1.18, 1.2.1.27). Catalysed by malonate-semialdehyde dehydrogenase (acetylating) / methylmalonate-semialdehyde dehydrogenase: mmsA (HmaOT1_06860).
  3-Oxopropanoate => Acetyl-CoA. 3-Oxopropanoate + CoA + NADP+ <=> Acetyl-CoA + CO2 + NADPH + H+ (R00706, EC 1.2.1.18). Catalysed by malonate-semialdehyde dehydrogenase (acetylating) / methylmalonate-semialdehyde dehydrogenase: mmsA.
  Propanoyl-CoA <=> Propionyladenylate. Propionyladenylate + CoA <=> AMP + Propanoyl-CoA (R00926, EC 6.2.1.1, 6.2.1.17). Catalysed by acetyl-CoA synthetase: HmaOT1_16420, acs (HmaOT1_02980), HmaOT1_05275; propionyl-CoA synthetase: prpE (HmaOT1_03385).
  Propionyladenylate <=> Propanoate. ATP + Propanoate <=> Diphosphate + Propionyladenylate (R01354, EC 6.2.1.1, 6.2.1.17). Catalysed by acetyl-CoA synthetase: HmaOT1_16420, acs, HmaOT1_05275; propionyl-CoA synthetase: prpE.
  Propanoyl phosphate <=> Propanoyl-CoA. Propanoyl-CoA + Orthophosphate <=> Propanoyl phosphate + CoA (R00921, EC 2.3.1.8). Catalysed by phosphate acetyltransferase: HmaOT1_01110.
  Thiamin diphosphate + 2-Oxobutanoate => 2-(alpha-Hydroxypropyl)thiamine diphosphate. 2-Oxobutanoate + Thiamin diphosphate <=> 2-(alpha-Hydroxypropyl)thiamine diphosphate + CO2 (R10996, EC 1.2.4.4). Catalysed by 2-oxoisovalerate dehydrogenase E1 component subunit alpha: HmaOT1_02895; 2-oxoisovalerate dehydrogenase E1 component subunit beta: HmaOT1_02900.
  2-(alpha-Hydroxypropyl)thiamine diphosphate + Enzyme N6-(lipoyl)lysine <=> Enzyme N6-(S-propyldihydrolipoyl)lysine + Thiamin diphosphate (R10997, EC 1.2.4.4). Catalysed by 2-oxoisovalerate dehydrogenase E1 component subunit alpha: HmaOT1_02895; 2-oxoisovalerate dehydrogenase E1 component subunit beta: HmaOT1_02900.
  Enzyme N6-(S-propyldihydrolipoyl)lysine => Enzyme N6-(dihydrolipoyl)lysine + Propanoyl-CoA. Propanoyl-CoA + Enzyme N6-(dihydrolipoyl)lysine <=> CoA + Enzyme N6-(S-propyldihydrolipoyl)lysine (R10998, EC 2.3.1.168). Catalysed by 2-oxoisovalerate dehydrogenase E2 component (dihydrolipoyl transacylase): HmaOT1_02905.
  Enzyme N6-(dihydrolipoyl)lysine => Enzyme N6-(lipoyl)lysine. Enzyme N6-(dihydrolipoyl)lysine + NAD+ <=> Enzyme N6-(lipoyl)lysine + NADH + H+ (R07618, EC 1.8.1.4). Catalysed by dihydrolipoyl dehydrogenase: lpdA (HmaOT1_06810), lpdA (HmaOT1_03910), lpdA (HmaOT1_02910).
  Propanoate <=> Propanoyl phosphate. ATP + Propanoate <=> ADP + Propanoyl phosphate (R01353, EC 2.7.2.1). Catalysed by acetate kinase: HmaOT1_01105.
  Acetyl-CoA => Malonyl-CoA. ATP + Acetyl-CoA + HCO3- <=> ADP + Orthophosphate + Malonyl-CoA (R00742, EC 6.4.1.2). Catalysed by acetyl-CoA carboxylase, biotin carboxylase subunit: accC (HmaOT1_04175); acetyl-CoA carboxylase carboxyl transferase subunit alpha: HmaOT1_06640; acetyl-CoA carboxylase carboxyl transferase subunit beta: HmaOT1_12195; acetyl-CoA carboxylase biotin carboxyl carrier protein: accB (HmaOT1_04180); acetyl-CoA/propionyl-CoA/long-chain acyl-CoA carboxylase, biotin carboxylase, biotin carboxyl carrier protein: HmaOT1_15180.
  Malonyl-CoA => Acetyl-CoA. Malonyl-CoA <=> Acetyl-CoA + CO2 (R00233, EC 4.1.1.9). Catalysed by malonyl-CoA decarboxylase: HmaOT1_08395.
  (S)-Methylmalonate semialdehyde => Propanoyl-CoA. (S)-Methylmalonate semialdehyde + CoA + NAD+ <=> Propanoyl-CoA + CO2 + NADH + H+ (R00935, EC 1.2.1.27). Catalysed by malonate-semialdehyde dehydrogenase (acetylating) / methylmalonate-semialdehyde dehydrogenase: mmsA.
  Succinate <=> Succinyl-CoA. ATP + Succinate + CoA <=> ADP + Orthophosphate + Succinyl-CoA (R00405, EC 6.2.1.5). Catalysed by succinyl-CoA synthetase alpha subunit: sucD (HmaOT1_03940); succinyl-CoA synthetase beta subunit: HmaOT1_03945.

Compounds on the reference map, across all species
Acetyl-CoA; Succinate; Thiamin diphosphate; Malonyl-CoA; Succinyl-CoA; beta-Alanine; Propanoyl-CoA; 2-Oxobutanoate; Glycerone phosphate; Propanoate; (S)-Lactate; 3-Oxopropanoate; (S)-Lactaldehyde; Propanal; Acrylic acid; Methylglyoxal; Propane-1,2-diol; (S)-Methylmalonyl-CoA; Propynoate; Lactoyl-CoA; Propenoyl-CoA; 3-Hydroxypropanoate; (R)-Methylmalonyl-CoA; Methylmalonate; 2-Methylcitrate; beta-Alanyl-CoA; Propanoyl phosphate; (Z)-But-2-ene-1,2,3-tricarboxylate; (2S,3R)-3-Hydroxybutane-1,2,3-tricarboxylate; Hydroxyacetone; 3-Hydroxypropionyl-CoA; Propane-1-ol; Propionyladenylate; 2-Hydroxybutanoic acid; 3-Oxopropionyl-CoA; (S)-Methylmalonate semialdehyde; Enzyme N6-(lipoyl)lysine; Enzyme N6-(dihydrolipoyl)lysine; 2-(alpha-Hydroxypropyl)thiamine diphosphate; Enzyme N6-(S-propyldihydrolipoyl)lysine; 2-Methyl-trans-aconitate

Modules complete in this genome
  Propanoyl-CoA metabolism, propanoyl-CoA => succinyl-CoA (M00741)

Related pathways
  Glycolysis / Gluconeogenesis; Citrate cycle (TCA cycle); Glycine, serine and threonine metabolism; Cysteine and methionine metabolism; Valine, leucine and isoleucine degradation; beta-Alanine metabolism; Pyruvate metabolism; C5-Branched dibasic acid metabolism; Pantothenate and CoA biosynthesis
